Chromatin organisation > nucleosome remodeling > SWR1 chromatin remodeling complex > SWR1/NuA4-complexes shared module > component ARP4
Glycine max, MapMan bin assignment (PLAZA 5.0)

Identifier: 12.4.4.7.1
Parent bin: Chromatin organisation > nucleosome remodeling > SWR1 chromatin remodeling complex > SWR1/NuA4-complexes shared module

Genes assigned to this bin (4):
LOC100819549, LOC100778866, LOC100785066, LOC100795390
